Thiamine metabolism in Anaerotignum lactatifermentans DSM 14214
Subsystem of AGORA2 Anaerotignum lactatifermentans DSM 14214, a genome-scale metabolic model of Anaerotignum lactatifermentans DSM 14214, version 2.01. It holds 7 reactions and 10 genes.

1. 4-amino-5-hydroxymethyl-2-methylpyrimidine synthetase (AHMMPS)
   5-amino-1-(5-phospho-D-ribosyl)imidazole + H2O -> 4-Amino-5-hydroxymethyl-2-methylpyrimidine + glycolaldehyde + 0.5 O2 + phosphate  (cytosol)
   Genes: BUB35_RS15385

2. hydroxymethylpyrimidine kinase (ATP) (HMPK1), EC 2.7.1.49
   4-Amino-5-hydroxymethyl-2-methylpyrimidine + ATP -> 4-Amino-2-methyl-5-phosphomethylpyrimidine + ADP + H+  (cytosol)
   Genes: BUB35_RS02830

3. phosphomethylpyrimidine kinase (PMPK), EC 2.7.4.7
   4-Amino-2-methyl-5-phosphomethylpyrimidine + ATP -> 2-Methyl-4-amino-5-hydroxymethylpyrimidine diphosphate + ADP  (cytosol)
   Genes: BUB35_RS02830

4. 4-amino-2-methyl-5-phosphomethylpyrimidine synthetase (AMPMS2)
   5-amino-1-(5-phospho-D-ribosyl)imidazole + H2O + NAD+ -> 4-Amino-2-methyl-5-phosphomethylpyrimidine + 2 Formate + 3 H+ + NADH  (cytosol)

5. hydroxyethylthiazole kinase (HETZK), EC 2.7.1.50
   4-Methyl-5-(2-hydroxyethyl)-thiazole + ATP -> 4-Methyl-5-(2-phosphoethyl)-thiazole + ADP + H+  (cytosol)
   Genes: BUB35_RS18550

6. thiazole phosphate synthesis (THZPSN)
   ATP + L-cysteine + 1-deoxy-D-xylulose 5-phosphate + L-tyrosine -> 4-Hydroxy-benzyl alcohol + 4-Methyl-5-(2-phosphoethyl)-thiazole + L-alanine + AMP + CO2 + H2O + H+ + Diphosphate  (cytosol)
   Genes: BUB35_RS17410 and unknown gene and BUB35_RS17415 and unknown genes and (BUB35_RS07605 or BUB35_RS11715 or BUB35_RS03480 or BUB35_RS02200)

7. Thiamin Pyrophosphokinase (Ec 2.7.6.2) (TMDPK)
   ATP + Thiamin -> AMP + H+ + Thiamine diphosphate  (cytosol)
   Genes: BUB35_RS09110

Genes: BUB35_RS15385, BUB35_RS18550, BUB35_RS02830, BUB35_RS17410, BUB35_RS17415, BUB35_RS07605, BUB35_RS11715, BUB35_RS03480, BUB35_RS02200, BUB35_RS09110